A KEGG organism pathway
Organism: Hydrogenobacter thermophilus (Prokaryotes > Bacteria > Aquificota > Hydrogenobacter)
Derived from the reference map by orthology, which does not show that the pathway is active here.

[Reaction sequence 1 (genes listed for only part of it)]
Step 1: D-Glyceraldehyde 3-phosphate + Pyruvate <=> 1-Deoxy-D-xylulose 5-phosphate. Pyruvate + D-Glyceraldehyde 3-phosphate <=> 1-Deoxy-D-xylulose 5-phosphate + CO2 (R05636, EC 2.2.1.7). Catalysed by 1-deoxy-D-xylulose-5-phosphate synthase: Hydth_1347.
Step 2: 1-Deoxy-D-xylulose 5-phosphate => 2-C-Methyl-D-erythritol 4-phosphate. 2-C-Methyl-D-erythritol 4-phosphate + NADP+ <=> 1-Deoxy-D-xylulose 5-phosphate + NADPH + H+ (R05688, EC 1.1.1.267). Catalysed by 1-deoxy-D-xylulose-5-phosphate reductoisomerase: Hydth_1599.
Step 3: 2-C-Methyl-D-erythritol 4-phosphate => 4-(Cytidine 5'-diphospho)-2-C-methyl-D-erythritol. 2-C-Methyl-D-erythritol 4-phosphate + CTP <=> 4-(Cytidine 5'-diphospho)-2-C-methyl-D-erythritol + Diphosphate (R05633, EC 2.7.7.60). Catalysed by 2-C-methyl-D-erythritol 4-phosphate cytidylyltransferase: Hydth_0204.
Step 4: 4-(Cytidine 5'-diphospho)-2-C-methyl-D-erythritol => 2-Phospho-4-(cytidine 5'-diphospho)-2-C-methyl-D-erythritol. 4-(Cytidine 5'-diphospho)-2-C-methyl-D-erythritol + ATP <=> 2-Phospho-4-(cytidine 5'-diphospho)-2-C-methyl-D-erythritol + ADP (R05634, EC 2.7.1.148). Catalysed by 4-diphosphocytidyl-2-C-methyl-D-erythritol kinase: Hydth_0114.
Step 5: 2-Phospho-4-(cytidine 5'-diphospho)-2-C-methyl-D-erythritol => 2-C-Methyl-D-erythritol 2,4-cyclodiphosphate. 2-Phospho-4-(cytidine 5'-diphospho)-2-C-methyl-D-erythritol <=> 2-C-Methyl-D-erythritol 2,4-cyclodiphosphate + CMP (R05637, EC 4.6.1.12). Catalysed by 2-C-methyl-D-erythritol 2,4-cyclodiphosphate synthase: Hydth_1734.
Step 6: 2-C-Methyl-D-erythritol 2,4-cyclodiphosphate => 1-Hydroxy-2-methyl-2-butenyl 4-diphosphate. 2-C-Methyl-D-erythritol 2,4-cyclodiphosphate + 2 Reduced ferredoxin <=> 1-Hydroxy-2-methyl-2-butenyl 4-diphosphate + H2O + 2 Oxidized ferredoxin (R08689, EC 1.17.7.1). Catalysed by (E)-4-hydroxy-3-methylbut-2-enyl-diphosphate synthase: Hydth_0069. Alternatively: 1-Hydroxy-2-methyl-2-butenyl 4-diphosphate + H2O + Oxidized flavodoxin <=> 2-C-Methyl-D-erythritol 2,4-cyclodiphosphate + Reduced flavodoxin (R10859, EC 1.17.7.3). Catalysed by (E)-4-hydroxy-3-methylbut-2-enyl-diphosphate synthase: Hydth_0069.
Step 7: 1-Hydroxy-2-methyl-2-butenyl 4-diphosphate => Isopentenyl diphosphate. 1-Hydroxy-2-methyl-2-butenyl 4-diphosphate + 2 Reduced ferredoxin + 2 H+ <=> Isopentenyl diphosphate + 2 Oxidized ferredoxin + H2O (R05884, EC 1.17.7.4). Catalysed by 4-hydroxy-3-methylbut-2-en-1-yl diphosphate reductase: Hydth_1229.
Step 8: Isopentenyl diphosphate <=> Dimethylallyl diphosphate. Reaction R01123. No gene is listed for this step.

[Reaction sequence 2]
Step 1: Dimethylallyl diphosphate + Isopentenyl diphosphate => Geranyl diphosphate. Dimethylallyl diphosphate + Isopentenyl diphosphate <=> Diphosphate + Geranyl diphosphate (R01658, EC 2.5.1.1). Catalysed by geranylgeranyl diphosphate synthase, type II: Hydth_1195.
Step 2: Geranyl diphosphate + Isopentenyl diphosphate => trans,trans-Farnesyl diphosphate. Geranyl diphosphate + Isopentenyl diphosphate <=> Diphosphate + trans,trans-Farnesyl diphosphate (R02003, EC 2.5.1.10). Catalysed by geranylgeranyl diphosphate synthase, type II: Hydth_1195.
Step 3: trans,trans-Farnesyl diphosphate + Isopentenyl diphosphate => Geranylgeranyl diphosphate. trans,trans-Farnesyl diphosphate + Isopentenyl diphosphate <=> Diphosphate + Geranylgeranyl diphosphate (R02061, EC 2.5.1.29). Catalysed by geranylgeranyl diphosphate synthase, type II: Hydth_1195.

[Further reactions]
trans-Anhydromevalonate 5-phosphate => Isopentenyl phosphate. trans-Anhydromevalonate 5-phosphate <=> Isopentenyl phosphate + CO2 (R12895, EC 4.1.1.126). Catalysed by flavin prenyltransferase: Hydth_0007.
1-Hydroxy-2-methyl-2-butenyl 4-diphosphate => Dimethylallyl diphosphate. Dimethylallyl diphosphate + 2 Oxidized ferredoxin + H2O <=> 1-Hydroxy-2-methyl-2-butenyl 4-diphosphate + 2 Reduced ferredoxin + 2 H+ (R08210, EC 1.17.7.4). Catalysed by 4-hydroxy-3-methylbut-2-en-1-yl diphosphate reductase: Hydth_1229.
trans,trans-Farnesyl diphosphate => di-trans,poly-cis-Undecaprenyl diphosphate. trans,trans-Farnesyl diphosphate + 8 Isopentenyl diphosphate <=> di-trans,poly-cis-Undecaprenyl diphosphate + 8 Diphosphate (R06447, EC 2.5.1.31). Catalysed by undecaprenyl diphosphate synthase: Hydth_1778.
trans,trans-Farnesyl diphosphate => all-trans-Octaprenyl diphosphate. trans,trans-Farnesyl diphosphate + 5 Isopentenyl diphosphate <=> all-trans-Octaprenyl diphosphate + 5 Diphosphate (R09248, EC 2.5.1.90). Catalysed by octaprenyl-diphosphate synthase: Hydth_1198.

Name of this pathway: Terpenoid backbone biosynthesis - Hydrogenobacter thermophilus
KEGG pathway hte00900
Class: Metabolism > Metabolism of terpenoids and polyketides
